Organism: Marchantia polymorpha
Source: MapMan bin assignment (PLAZA 5.0)

Genes assigned to this bin (1):
- Mapoly0053s0101

MapMan bin: Nucleotide metabolism > purines > salvage pathway > hypoxanthine/guanine phosphoribosyltransferase
Identifier: 6.1.3.2
Parent bin: Nucleotide metabolism > purines > salvage pathway
